Dietary fiber binding in Delphinapterus leucas
Subsystem of 9749 (GEMsforTrophicLevels), a genome-scale metabolic model of Delphinapterus leucas. It holds 12 reactions.

1. Binding of Betaglucans with Glycocholate (BGLUGCHe)
   glycocholate + Beta-Glucans => Beta Glucan-Glycocholate Complex  (extracellular)
   Evidence: PMID 17251929

2. Binding of Betaglucans with Taurocholate (BGLUTCHLe)
   taurocholate + Beta-Glucans => Beta Glucan-Taurocholic Acid Complex  (extracellular)
   Evidence: PMID 17251929

3. Binding of Betaglucans with Taurodeoxycholate (BGLUTDECHOe)
   Beta-Glucans + taurodeoxycholate => Beta Glucan-Taurodeoxycholic Acid Complex  (extracellular)
   Evidence: PMID 17251929

4. Binding of Guar Gums with Deoxyxholic Acid (GUMDCHAe)
   3alpha,12alpha-dihydroxy-5beta-cholanate + Gums => Guar Gum-Deoxyxholic Acid Complex  (extracellular)
   Evidence: PMID 21611850, 7825524

5. Binding of Guar Gums with Glycocholate (GUMGCHLe)
   glycocholate + Gums => Guar Gum-Glycocholate Complex  (extracellular)
   Evidence: PMID 21611850, 7825524

6. Binding of Guar Gums with Taurocholate (GUMTCHOLe)
   taurocholate + Gums => Guar Gum-Taurocholic Acid Complex  (extracellular)
   Evidence: PMID 21611850, 7825524

7. Binding of Pectins with Deoxycholic Acid (PECDCHe)
   H+ + 3alpha,12alpha-dihydroxy-5beta-cholanate + Pectin => Pectin-Deoxycholic Acid Complex  (extracellular)
   Evidence: PMID 16925468, 12537466, 9808647

8. Binding of Pectins with Glycocholate (PECGCHLe)
   glycocholate + H+ + Pectin => Pectin-Glycocholate Complex  (extracellular)
   Evidence: PMID 16925468, 12537466, 9808647

9. Binding of Pectins with Taurocholate (PECTCHLe)
   H+ + taurocholate + Pectin => Pectin-Taurocholic Acid Complex  (extracellular)
   Evidence: PMID 16925468, 12537466, 9808647

10. Binding of Psyllium with Glycocholate (PSYGCHe)
   glycocholate + Psyllium => Psillium-Glycocholic Acid Complex  (extracellular)

11. Binding of Psyllium with Taurocholate (PSYTCHe)
   taurocholate + Psyllium => Psyllium-Taurocholic Acid Complex  (extracellular)

12. Binding of Psyllium with Taurodeoxycholate (PSYTDECHe)
   taurodeoxycholate + Psyllium => Psyllium-Taurodeoxycholic Acid Complex  (extracellular)